Organism: Helianthus annuus
Source: SunflowerCyc enzyme list, placed on PMN pathways by enzyme name (computationally predicted pathway/genome database)

Reactions in order:
1. 2 catechol + dioxygen => 2 H2O + 2 1,2-benzoquinone (EC 1.10.3.1)
   enzyme: catechol oxidase, encoded by HanXRQChr16g0518251, HanXRQChr09g0257541, HanXRQChr17g0556011, HanXRQChr15g0492041, HanXRQChr15g0492231, HanXRQChr11g0339391, HanXRQChr11g0339371, HanXRQChr11g0330211, HanXRQChr11g0339421, HanXRQChr11g0330251, HanXRQChr11g0339341, HanXRQChr10g0306901

Genes (12): HanXRQChr16g0518251, HanXRQChr09g0257541, HanXRQChr17g0556011, HanXRQChr15g0492041, HanXRQChr15g0492231, HanXRQChr11g0339391, HanXRQChr11g0339371, HanXRQChr11g0330211, HanXRQChr11g0339421, HanXRQChr11g0330251, HanXRQChr11g0339341, HanXRQChr10g0306901

This is the pathway o-diquinones biosynthesis

Identifier: PWY-6752
Synonyms: biosynthesis of o-diquinones; fruit browning
Pathway class: Aromatic Compound Biosynthesis
Expected taxonomic range: Embryophyta
Expected taxonomic range: Embryophyta
References: PMID 20039636, 7948897, 15826049, 7678763, 8098228

Summary (from the reference record of this pathway):
One of the reasons for fruit browning is the catalytic oxidation of phenolic substrates by polyphenoloxidase (PPO). Polyphenol oxidases catalyze two distinct reactions: the hydroxylation of monophenols to o-diphenols (EC 1.14.18.1), and the dehydrogenation of o-dihydroxyphenols to o-quinones (EC 1.10.3.1). The products of the latter reaction are strong electrophiles that autoxidize, forming melanin, and are also capable of covalently modifying and crosslinking a variety of cellular nucleophiles. The formation of quinone adducts, usually brown or black, is the primary effect of PPO on fruit browning [PMID 7678763]. Some PPO endogenous substrates that have been identified in the pericarp tissues include flavan-3-ols and their dimers in lychee and longan, proanthocyanidins, (+)-catechin, and phlorizin in apple, dopamine in banana, and (-)-epicatechin and proanthocyanidin A2 in rambutan [PMID 20722899]. This pathway shows the biosynthesis of a typical o-diquinone, 1,2-benzoquinone, by the action of catechol oxidases in potato tubers [PMID 7678763] and fruits of tomato plants [PMID 8098228]. In tomato the PPOs belong to a gene family of seven members. They fall into three structural classes and all are located on chromosome 8. The PPOs encode copper-binding sites typical of bacterial and fungal PPOs [PMID 8098228]. Understanding this pathway is crucial to finding ways of delaying or preventing browning, as pericarp browning of fruits has serious commercial implications for storage and transport
